Pathway: C5-Branched dibasic acid metabolism - Vibrio owensii
KEGG pathway vow00660
Organism: Vibrio owensii (Prokaryotes > Bacteria > other Gammaproteobacteria > Vibrio)
Projected from a reference pathway through KEGG orthologs, so not all of it need apply to this organism.
Class: Metabolism > Carbohydrate metabolism

## Isoleucine biosynthesis, pyruvate => 2-oxobutanoate (module M00535, partly present)
1) Pyruvate => (R)-2-Methylmalate. Reaction R07399. No gene is listed for this step.
2) (R)-2-Methylmalate <=> 2-Methylmaleate. (R)-2-Methylmalate <=> 2-Methylmaleate + H2O (R03896, EC 4.2.1.35). Catalysed by 3-isopropylmalate/(R)-2-methylmalate dehydratase large subunit: A9237_06515; 3-isopropylmalate/(R)-2-methylmalate dehydratase small subunit: A9237_06520.
3) 2-Methylmaleate <=> D-erythro-3-Methylmalate. 2-Methylmaleate + H2O <=> D-erythro-3-Methylmalate (R03898, EC 4.2.1.35). Catalysed by 3-isopropylmalate/(R)-2-methylmalate dehydratase large subunit: A9237_06515; 3-isopropylmalate/(R)-2-methylmalate dehydratase small subunit: A9237_06520.
4) D-erythro-3-Methylmalate <=> 2-Oxobutanoate. 2-Oxobutanoate + CO2 + NADH + H+ <=> D-erythro-3-Methylmalate + NAD+ (R00994, EC 1.1.1.85). Catalysed by 3-isopropylmalate dehydrogenase: A9237_06510.

## Further reactions
Pyruvate => (S)-2-Acetolactate. (S)-2-Acetolactate + CO2 <=> 2 Pyruvate (R00226, EC 2.2.1.6). Catalysed by acetolactate synthase I/II/III large subunit: A9237_06475, A9237_08195; acetolactate synthase I/III small subunit: A9237_06470; acetolactate synthase II small subunit: A9237_08200.
Itaconate <=> Itaconyl-CoA. ATP + Itaconate + CoA <=> ADP + Orthophosphate + Itaconyl-CoA (R02404, EC 6.2.1.5). Catalysed by succinyl-CoA synthetase alpha subunit: A9237_04040; succinyl-CoA synthetase beta subunit: A9237_04045.
